Galactose metabolism - Microvirga ossetica
KEGG pathway moc00052
Organism: Microvirga ossetica (Prokaryotes > Bacteria > Alphaproteobacteria > Microvirga)
Genes are placed on KEGG's reference pathway by orthology. The organism may not use every step.
Class: Metabolism > Carbohydrate metabolism

Galactonate degradation, De Ley-Doudoroff pathway, galactonate => glycerate-3P (module M00552, complete in this genome):
1. D-Galactonate => 2-Dehydro-3-deoxy-D-galactonate. D-Galactonate <=> 2-Dehydro-3-deoxy-D-galactonate + H2O (R03033, EC 4.2.1.6). Catalysed by galactonate dehydratase: BB934_19735, BB934_38175, BB934_28835, BB934_41130, BB934_41165, BB934_24855, BB934_38130, BB934_38235, BB934_31625, BB934_41660.
2. 2-Dehydro-3-deoxy-D-galactonate => 2-Dehydro-3-deoxy-6-phospho-D-galactonate. ATP + 2-Dehydro-3-deoxy-D-galactonate <=> ADP + 2-Dehydro-3-deoxy-6-phospho-D-galactonate (R03387, EC 2.7.1.58). Catalysed by 2-dehydro-3-deoxygalactonokinase: BB934_17425, BB934_16150.
3. 2-Dehydro-3-deoxy-6-phospho-D-galactonate => D-Glyceraldehyde 3-phosphate. 2-Dehydro-3-deoxy-6-phospho-D-galactonate <=> Pyruvate + D-Glyceraldehyde 3-phosphate (R01064, EC 4.1.2.21). Catalysed by 2-dehydro-3-deoxyphosphogalactonate aldolase: BB934_01170.
4. D-Glyceraldehyde 3-phosphate => 3-Phospho-D-glyceroyl phosphate. D-Glyceraldehyde 3-phosphate + Orthophosphate + NAD+ <=> 3-Phospho-D-glyceroyl phosphate + NADH + H+ (R01061, EC 1.2.1.12). Catalysed by glyceraldehyde 3-phosphate dehydrogenase (phosphorylating): BB934_08780.
5. 3-Phospho-D-glyceroyl phosphate => 3-Phospho-D-glycerate. ATP + 3-Phospho-D-glycerate <=> ADP + 3-Phospho-D-glyceroyl phosphate (R01512, EC 2.7.2.3). Catalysed by phosphoglycerate kinase: BB934_08785.

UDP-Galf biosynthesis, UDP-Glc => UDP-Galf (module M01004, complete in this genome):
1. UDP-glucose <=> UDP-alpha-D-galactose (R00291, EC 5.1.3.2). Catalysed by UDP-glucose 4-epimerase: BB934_22045, BB934_15900, BB934_16270, BB934_27950.
2. UDP-alpha-D-galactose <=> UDP-alpha-D-galactofuranose (R00505, EC 5.4.99.9). Catalysed by UDP-galactopyranose mutase: BB934_14430.

Further reactions:
* D-Galactose <=> alpha-D-Galactose (R10619, EC 5.1.3.3). Catalysed by aldose 1-epimerase: BB934_10570, BB934_37995, BB934_11255.
* D-Galactose => D-Galactono-1,4-lactone. D-Galactose + NAD+ <=> D-Galactono-1,4-lactone + NADH + H+ (R01094, EC 1.1.1.48). Catalysed by D-galactose 1-dehydrogenase: BB934_26650.
* D-Galactose => D-Galactono-1,4-lactone. D-Galactose + NADP+ <=> D-Galactono-1,4-lactone + NADPH + H+ (R01097, EC 1.1.1.48). Catalysed by D-galactose 1-dehydrogenase: BB934_26650.
* alpha-D-Glucose <=> alpha-D-Glucose 6-phosphate. ATP + alpha-D-Glucose <=> ADP + alpha-D-Glucose 6-phosphate (R01786, EC 2.7.1.2). Catalysed by glucokinase: BB934_15020.
* Galactan => D-Galactose. Galactan + H2O <=> D-Galactose + Galactan (R01105, EC 3.2.1.23). Catalysed by beta-galactosidase: BB934_43345.
* alpha-D-Galactosyl-(1->3)-1D-myo-inositol <=> D-Galactose + myo-Inositol. alpha-D-Galactosyl-(1->3)-1D-myo-inositol + H2O <=> myo-Inositol + D-Galactose (R01194, EC 3.2.1.22). Catalysed by alpha-galactosidase: BB934_41845, BB934_43310; alpha-galactosidase: BB934_43350.
* Raffinose => Sucrose. Raffinose + H2O <=> D-Galactose + Sucrose (R01103, EC 3.2.1.22). Catalysed by alpha-galactosidase: BB934_41845, BB934_43310; alpha-galactosidase: BB934_43350.
* Sucrose => D-Glucose + D-Fructose. Sucrose + H2O <=> D-Fructose + D-Glucose (R00801, EC 3.2.1.20). Catalysed by alpha-glucosidase: BB934_36320.
* Melibiose => D-Galactose + D-Glucose. Melibiose + H2O <=> D-Galactose + D-Glucose (R01101, EC 3.2.1.22). Catalysed by alpha-galactosidase: BB934_41845, BB934_43310; alpha-galactosidase: BB934_43350.
* Stachyose => D-Galactose + Raffinose. Stachyose + H2O <=> Raffinose + D-Galactose (R03634, EC 3.2.1.22). Catalysed by alpha-galactosidase: BB934_41845, BB934_43310; alpha-galactosidase: BB934_43350.
* D-Gal alpha 1->6D-Gal alpha 1->6D-Glucose => Melibiose + D-Galactose. D-Gal alpha 1->6D-Gal alpha 1->6D-Glucose + H2O <=> D-Galactose + Melibiose (R05549, EC 3.2.1.22). Catalysed by alpha-galactosidase: BB934_41845, BB934_43310; alpha-galactosidase: BB934_43350.
* D-Glucose 1-phosphate <=> UDP-glucose. UTP + D-Glucose 1-phosphate <=> Diphosphate + UDP-glucose (R00289, EC 2.7.7.9). Catalysed by UTP--glucose-1-phosphate uridylyltransferase: BB934_09100.
* D-Glucose 1-phosphate <=> alpha-D-Glucose 6-phosphate (R00959, EC 5.4.2.2). Catalysed by phosphoglucomutase: BB934_10370.
* 3-beta-D-Galactosyl-sn-glycerol <=> Glycerol + D-Galactose. 3-beta-D-Galactosyl-sn-glycerol + H2O <=> D-Galactose + Glycerol (R01104, EC 3.2.1.22). Catalysed by alpha-galactosidase: BB934_41845, BB934_43310; alpha-galactosidase: BB934_43350.
* Epimelibiose <=> D-Mannose + D-Galactose. Epimelibiose + H2O <=> D-Mannose + D-Galactose (R01329, EC 3.2.1.22). Catalysed by alpha-galactosidase: BB934_41845, BB934_43310; alpha-galactosidase: BB934_43350.
* Melibiitol <=> D-Sorbitol + D-Galactose. Melibiitol + H2O <=> D-Sorbitol + D-Galactose (R02926, EC 3.2.1.22). Catalysed by alpha-galactosidase: BB934_41845, BB934_43310; alpha-galactosidase: BB934_43350.

Modules complete in this genome:
* Galactonate degradation, De Ley-Doudoroff pathway, galactonate => glycerate-3P (M00552)
* UDP-Galf biosynthesis, UDP-Glc => UDP-Galf (M01004)
